Organism: Brassica napus
Source: MapMan bin assignment (PLAZA 5.0)

Genes assigned to this bin (2):
- C07p26890
- A06p47380

MapMan bin: RNA processing > RNA 5'-end capping > CBP80-CBP20 mRNA Cap-Binding complex (CBC) > component CBP20
Identifier: 16.1.3.2
Parent bin: RNA processing > RNA 5'-end capping > CBP80-CBP20 mRNA Cap-Binding complex (CBC)
